Organism: Cloacibacterium normanense. Proteins placed by automatic annotation (unreviewed entries).

Sub-pathway: L-glutamate from L-proline
Step 2 of 2: L-glutamate gamma-semialdehyde dehydrogenase (EC 1.2.1.88). Genes: pruA (BHF72_2287, A0A1E5UF49)
  L-glutamate 5-semialdehyde + NAD(+) + H2O = L-glutamate + NADH + 2 H(+) [RHEA:30235]

Pathway: L-proline degradation into L-glutamate (amino-acid degradation) in Cloacibacterium normanense.
